A KEGG organism pathway
Organism: Streptantibioticus cattleyicolor NRRL 8057 = DSM 46488 (Prokaryotes > Bacteria > Actinomycetota > Streptantibioticus)
The steps and any description are KEGG's general ones. This genome's genes are matched to them by orthology.

Reaction sequence 1
(1) L-Methionine => S-Adenosyl-L-methionine. Orthophosphate + Diphosphate + S-Adenosyl-L-methionine <=> ATP + L-Methionine + H2O (R00177, EC 2.5.1.6). Catalysed by S-adenosylmethionine synthetase: metK (SCAT_3572), metK (SCAT_5348).
(2) S-Adenosyl-L-methionine => S-Adenosyl-L-homocysteine. S-Adenosyl-L-methionine + DNA cytosine <=> S-Adenosyl-L-homocysteine + 5-Methylcytosine in DNA (R04858, EC 2.1.1.37). Catalysed by DNA (cytosine-5)-methyltransferase 1: SCAT_2927, SCAT_3528.
(3) S-Adenosyl-L-homocysteine => L-Homocysteine. S-Adenosyl-L-homocysteine + H2O <=> Adenosine + L-Homocysteine (R00192, EC 3.13.2.1). Catalysed by adenosylhomocysteinase: ahcY (SCAT_2030), flI (SCAT_4161).
(4) L-Serine + L-Homocysteine => L-Cystathionine. L-Serine + L-Homocysteine <=> L-Cystathionine + H2O (R01290, EC 4.2.1.22). Catalysed by cystathionine beta-synthase: CBS (SCAT_2096).

Reaction sequence 2 (genes listed for only part of it)
(1) Tetrahydrofolate <=> 5,10-Methylenetetrahydrofolate. 5,10-Methylenetetrahydrofolate + Glycine + H2O <=> Tetrahydrofolate + L-Serine (R00945, EC 2.1.2.1). Catalysed by glycine hydroxymethyltransferase: glyA (SCAT_3753), glyA (SCAT_4186), glyA (SCAT_4302).
(2) 5,10-Methylenetetrahydrofolate <=> 5,10-Methenyltetrahydrofolate. 5,10-Methylenetetrahydrofolate + NADP+ <=> 5,10-Methenyltetrahydrofolate + NADPH (R01220, EC 1.5.1.5). Catalysed by methylenetetrahydrofolate dehydrogenase (NADP+) / methenyltetrahydrofolate cyclohydrolase: folD (SCAT_3710), folD (SCAT_5664).
(3) 5,10-Methenyltetrahydrofolate <=> 10-Formyltetrahydrofolate. 5,10-Methenyltetrahydrofolate + H2O <=> 10-Formyltetrahydrofolate + H+ (R01655, EC 3.5.4.9). Catalysed by methylenetetrahydrofolate dehydrogenase (NADP+) / methenyltetrahydrofolate cyclohydrolase: folD; methenyltetrahydrofolate cyclohydrolase: SCAT_5665.
(4) 10-Formyltetrahydrofolate <=> Tetrahydrofolate. Reaction R00943. No gene is listed for this step.

Further reactions
* L-Cystathionine => L-Cysteine. L-Cystathionine + H2O <=> L-Cysteine + Ammonia + 2-Oxobutanoate (R01001, EC 4.4.1.1). Catalysed by cystathionine gamma-lyase: cysA (SCAT_3174).
* Betaine aldehyde => Betaine. Betaine aldehyde + NAD+ + H2O <=> Betaine + NADH + 2 H+ (R02565, EC 1.2.1.8). Catalysed by betaine-aldehyde dehydrogenase: gbsA (SCAT_3718), SCAT_4463, dhaS (SCAT_4468).
* Betaine aldehyde => Betaine. Betaine aldehyde + NADP+ + H2O <=> Betaine + NADPH + 2 H+ (R02566, EC 1.2.1.8). Catalysed by betaine-aldehyde dehydrogenase: gbsA, SCAT_4463, dhaS.
* 5-Methyltetrahydrofolate <=> Tetrahydrofolate. 5-Methyltetrahydrofolate + L-Homocysteine <=> Tetrahydrofolate + L-Methionine (R00946, EC 2.1.1.13). Catalysed by 5-methyltetrahydrofolate--homocysteine methyltransferase: metH (SCAT_5155).
* Tetrahydrofolate <=> 5,10-Methylenetetrahydrofolate. [Protein]-S8-aminomethyldihydrolipoyllysine + Tetrahydrofolate <=> Dihydrolipoylprotein + 5,10-Methylenetetrahydrofolate + Ammonia (R04125, EC 2.1.2.10). Catalysed by glycine cleavage system T protein (aminomethyltransferase): gcvT (SCAT_4304).
* 5,10-Methylenetetrahydrofolate <=> Tetrahydrofolate. 5,10-Methylenetetrahydrofolate + dUMP + NADPH + H+ <=> Tetrahydrofolate + dTMP + NADP+ (R06613, EC 2.1.1.148). Catalysed by thymidylate synthase (FAD): thyX (SCAT_4515).
* 5,10-Methylenetetrahydrofolate => 5-Methyltetrahydrofolate. 5-Methyltetrahydrofolate + NAD+ <=> 5,10-Methylenetetrahydrofolate + NADH + H+ (R07168, EC 1.5.1.54). Catalysed by methylenetetrahydrofolate reductase (NADH): metF (SCAT_1225).
* 5,10-Methenyltetrahydrofolate => Folinic acid. Folinic acid <=> 5,10-Methenyltetrahydrofolate + H2O (R02300, EC 2.1.2.10). Catalysed by glycine cleavage system T protein (aminomethyltransferase): gcvT.
* Folinic acid => 5,10-Methenyltetrahydrofolate. ATP + Folinic acid + H+ <=> ADP + Orthophosphate + 5,10-Methenyltetrahydrofolate (R02301, EC 6.3.3.2). Catalysed by 5-formyltetrahydrofolate cyclo-ligase: SCAT_0359, SCAT_2196.
* 5,10-Methenyltetrahydrofolate => Tetrahydrofolate. 5'-Phosphoribosylglycinamide + 5,10-Methenyltetrahydrofolate + H2O <=> 5'-Phosphoribosyl-N-formylglycinamide + Tetrahydrofolate (R04326, EC 2.1.2.2). Catalysed by phosphoribosylglycinamide formyltransferase 1: SCAT_3707.
* 10-Formyltetrahydrofolate => Tetrahydrofolate. 10-Formyltetrahydrofolate + H2O <=> Formate + Tetrahydrofolate (R00944, EC 3.5.1.10). Catalysed by formyltetrahydrofolate deformylase: purU (SCAT_2387).
* 10-Formyltetrahydrofolate <=> Tetrahydrofolate. 10-Formyltetrahydrofolate + 5'-Phosphoribosylglycinamide <=> Tetrahydrofolate + 5'-Phosphoribosyl-N-formylglycinamide (R04325, EC 2.1.2.2). Catalysed by phosphoribosylglycinamide formyltransferase 1: SCAT_3707.
* 10-Formyltetrahydrofolate <=> Tetrahydrofolate. 10-Formyltetrahydrofolate + 1-(5'-Phosphoribosyl)-5-amino-4-imidazolecarboxamide <=> Tetrahydrofolate + 1-(5'-Phosphoribosyl)-5-formamido-4-imidazolecarboxamide (R04560, EC 2.1.2.3). Catalysed by phosphoribosylaminoimidazolecarboxamide formyltransferase / IMP cyclohydrolase: purH (SCAT_3708).
* L-Homocysteine => L-Methionine. S-Methyl-L-methionine + L-Homocysteine <=> 2 L-Methionine (R11063, EC 2.1.1.10). Catalysed by homocysteine S-methyltransferase: HMT (SCAT_4664).

Other genes on the map
* gcvP (SCAT_0704): Glycine dehydrogenase [decarboxylating] [K00281; EC 1.4.4.2]
* lpd (SCAT_0117): Dihydrolipoyl dehydrogenase [K00382; EC 1.8.1.4]
* lpdV (SCAT_1303): branched-chain alpha-keto acid dehydrogenase E3 subunit (dihydrolipoamide dehydrogenase) [K00382; EC 1.8.1.4]
* gcvH (SCAT_4303): Glycine cleavage system H protein [K02437]

Name of this pathway: One carbon pool by folate - Streptantibioticus cattleyicolor NRRL 8057 = DSM 46488
KEGG pathway sct00670
Class: Metabolism > Metabolism of cofactors and vitamins

Modules complete in this genome
* Methionine degradation (M00035)
* Cysteine biosynthesis, homocysteine + serine => cysteine (M00338)
* Glycine cleavage system (M00621)
